Riboflavin biosynthesis in Didymella exigua CBS 183.55

Class: Cofactor biosynthesis. Proteins placed by automatic annotation (unreviewed entries).

Sub-pathway: 2-hydroxy-3-oxobutyl phosphate from D-ribulose 5-phosphate
Step 1 of 1: 3,4-dihydroxy-2-butanone-4-phosphate synthase (EC 4.1.99.12). Genes: M421DRAFT_56886 (A0A6A5RWQ3)
  D-ribulose 5-phosphate = (2S)-2-hydroxy-3-oxobutyl phosphate + formate + H(+) [RHEA:18457]

Sub-pathway: riboflavin from 2-hydroxy-3-oxobutyl phosphate and 5-amino-6-(D-ribitylamino)uracil
Step 1 of 2: 6,7-dimethyl-8-ribityllumazine synthase (EC 2.5.1.78). Genes: M421DRAFT_419561 (A0A6A5RQ32)
  (2S)-2-hydroxy-3-oxobutyl phosphate + 5-amino-6-(D-ribitylamino)uracil = 6,7-dimethyl-8-(1-D-ribityl)lumazine + phosphate + 2 H2O + H(+) [RHEA:26152]
